Protein translocation > endoplasmic reticulum > co-translational insertion system > SRP (signal recognition particle) receptor complex > SR-beta component
Ostreococcus lucimarinus, MapMan bin assignment (Mercator4 X4, Ensembl Plants 39)

Identifier: 23.3.1.2.2
Parent bin: Protein translocation > endoplasmic reticulum > co-translational insertion system > SRP (signal recognition particle) receptor complex

Genes assigned to this bin (1):
- OSTLU_26405 (hypothetical protein)
